D-ribose degradation in Dibothriocephalus latus

Class: Carbohydrate metabolism. Proteins placed by automatic annotation (unreviewed entries).

Sub-pathway: D-ribose 5-phosphate from beta-D-ribopyranose
Step 2 of 2: ribokinase (EC 2.7.1.15). Genes: DILT_LOCUS5155 (A0A3P7KXN6)
  D-ribose + ATP = D-ribose 5-phosphate + ADP + H(+) [RHEA:13697]
